Pathway: Oxidative phosphorylation - Salinivibrio sp. YCSC6
KEGG pathway saly00190
Organism: Salinivibrio sp. YCSC6 (Prokaryotes > Bacteria > other Gammaproteobacteria > Salinivibrio)
Genes are placed on KEGG's reference pathway by orthology. The organism may not use every step.
Class: Metabolism > Energy metabolism

[Reactions]
- Succinate + Quinone => Fumarate + Hydroquinone. Quinone + Succinate <=> Hydroquinone + Fumarate (R02164, EC 1.3.5.1). Catalysed by succinate dehydrogenase flavoprotein subunit: sdhA (E8E00_08745); succinate dehydrogenase iron-sulfur subunit: E8E00_08740; succinate dehydrogenase cytochrome b subunit: sdhC (E8E00_08755); succinate dehydrogenase membrane anchor subunit: sdhD (E8E00_08750); succinate dehydrogenase flavoprotein subunit: frdA (E8E00_00950); succinate dehydrogenase iron-sulfur subunit: E8E00_00945; succinate dehydrogenase subunit C: frdC (E8E00_00940); succinate dehydrogenase subunit D: frdD (E8E00_00935).

[Other genes on the map]
- E8E00_06060: NAD(P)/FAD-dependent oxidoreductase [K03885; EC 1.6.5.9]
- petA (E8E00_11685): ubiquinol-cytochrome c reductase iron-sulfur subunit [K00411; EC 7.1.1.8]
- E8E00_11680: cytochrome bc complex cytochrome b subunit [K00412]
- E8E00_11675: cytochrome c1 [K00413]
- E8E00_13120: protoheme IX farnesyltransferase [K02257; EC 2.5.1.141]
- E8E00_13145: cytochrome c oxidase subunit 3 [K02276; EC 7.1.1.9]
- ctaD (E8E00_13155): cytochrome c oxidase subunit I [K02274; EC 7.1.1.9]
- coxB (E8E00_13160): cytochrome c oxidase subunit II [K02275; EC 7.1.1.9]
- E8E00_13150: cytochrome c oxidase assembly protein [K02258]
- E8E00_13125: heme A synthase [K02259; EC 1.17.99.9]
- ccoN (E8E00_06725): cytochrome-c oxidase, cbb3-type subunit I [K00404; EC 7.1.1.9]
- ccoO (E8E00_06730): cytochrome-c oxidase, cbb3-type subunit II [K00405]
- E8E00_06735: cbb3-type cytochrome c oxidase subunit 3 [K00407]
- ccoP (E8E00_06740): cytochrome-c oxidase, cbb3-type subunit III [K00406]
- E8E00_05255: cytochrome bd-I ubiquinol oxidase subunit CydA [K00425; EC 7.1.1.7]
- E8E00_07940: cytochrome ubiquinol oxidase subunit I [K00425; EC 7.1.1.7]
- E8E00_09020: cytochrome ubiquinol oxidase subunit I [K00425; EC 7.1.1.7]
- cydA (E8E00_04060): cytochrome ubiquinol oxidase subunit I [K00425; EC 7.1.1.7]
- cydB (E8E00_05260): cytochrome d ubiquinol oxidase subunit II [K00426; EC 7.1.1.7]
- cydB (E8E00_07935): cytochrome d ubiquinol oxidase subunit II [K00426; EC 7.1.1.7]
- cydB (E8E00_09015): cytochrome d ubiquinol oxidase subunit II [K00426; EC 7.1.1.7]
- cydB (E8E00_04065): cytochrome d ubiquinol oxidase subunit II [K00426; EC 7.1.1.7]
- cydX (E8E00_05265): cytochrome bd-I oxidase subunit CydX [K00424; EC 7.1.1.7]
- cydX (E8E00_04070): cytochrome bd-I oxidase subunit CydX [K00424; EC 7.1.1.7]
- atpA (E8E00_13755): F0F1 ATP synthase subunit alpha [K02111; EC 7.1.2.2, 7.2.2.1]
- atpD (E8E00_13745): F0F1 ATP synthase subunit beta [K02112; EC 7.1.2.2, 7.2.2.1]
- atpG (E8E00_13750): F0F1 ATP synthase subunit gamma [K02115]
- atpH (E8E00_13760): F0F1 ATP synthase subunit delta [K02113]
- atpC (E8E00_13740): F0F1 ATP synthase subunit epsilon [K02114]
- atpB (E8E00_13775): F0F1 ATP synthase subunit A [K02108]
- atpF (E8E00_13765): F0F1 ATP synthase subunit B [K02109]
- atpE (E8E00_13770): F0F1 ATP synthase subunit C [K02110]
- E8E00_01315: inorganic diphosphatase [K01507; EC 3.6.1.1]
- ppk1 (E8E00_02615): polyphosphate kinase 1 [K00937; EC 2.7.4.1]
- ppk2 (E8E00_02645): polyphosphate kinase 2 [K22468; EC 2.7.4.34]

[Modules complete in this genome]
- Fumarate reductase, prokaryotes (M00150)
- Cytochrome c oxidase, cbb3-type (M00156)
- Cytochrome bd ubiquinol oxidase (M00153)
- Succinate dehydrogenase, prokaryotes (M00149)
- Cytochrome bc1 complex respiratory unit (M00151)
- Cytochrome c oxidase, prokaryotes (M00155)
- F-type ATPase, prokaryotes and chloroplasts (M00157)
